Phosphatidylinositol phosphate biosynthesis in Mycolicibacterium helvum

Class: Phospholipid metabolism. Proteins placed by automatic annotation (unreviewed entries).

Member. Genes: MHEL_46480 (A0A7I7TDH2)
  a CDP-1,2-diacyl-sn-glycerol + 1D-myo-inositol 3-phosphate = a 1,2-diacyl-sn-glycero-3-phospho-(1D-myo-inositol-3-phosphate) + CMP + H(+) [RHEA:60504]
  1,2-di-(9Z-octadecenoyl)-sn-glycero-3-cytidine-5'-diphosphate + 1D-myo-inositol 3-phosphate = 1,2-di-(9Z-octadecenoyl)-sn-glycero-3-phospho-(1D-myo-inositol-3-phosphate) + CMP + H(+) [RHEA:61216]
